TRNA-queuosine biosynthesis in Deefgea piscis

Class: tRNA modification. Proteins placed by automatic annotation (unreviewed entries).

Member: preQ1 synthase (EC 1.7.1.13). Genes: queF (HQN60_13560, A0A6M8SVP0)
  7-aminomethyl-7-carbaguanine + 2 NADP(+) = 7-cyano-7-carbaguanine + 2 NADPH + 3 H(+) [RHEA:13409]
Member: tRNA-guanosine(34) preQ1 transglycosylase (EC 2.4.2.29). Genes: tgt (HQN60_09640, A0A6M8SYR3)
  7-aminomethyl-7-carbaguanine + guanosine(34) in tRNA = 7-aminomethyl-7-carbaguanosine(34) in tRNA + guanine [RHEA:24104]
Member: S-adenosylmethionine:tRNA ribosyltransferase-isomerase (EC 2.4.99.17). Genes: queA (HQN60_09635, A0A6M8STY5)
  7-aminomethyl-7-carbaguanosine(34) in tRNA + S-adenosyl-L-methionine = epoxyqueuosine(34) in tRNA + adenine + L-methionine + 2 H(+) [RHEA:32155]
Member: epoxyqueuosine reductase (EC 1.17.99.6). Genes: queG (HQN60_14985, A0A6M8STA1)
  epoxyqueuosine(34) in tRNA + AH2 = queuosine(34) in tRNA + A + H2O [RHEA:32159]
